One subsystem of EMBL GEMs Bordetella petrii DSM 12804, a genome-scale metabolic model of Bordetella petrii DSM 12804: 5 reactions and 2 genes.
The model file names no subsystems; reactions are grouped by the subsystem or pathway that their identifiers have in BiGG, VMH, KEGG or MetaCyc, so a group may be only a fragment of its pathway.

- 2 Fe3+ [extracellular space] + Ubiquinol [cytosol] => 2 Fe2+ [extracellular space] + 2 H+ [extracellular space] + Ubiquinone [cytosol]. Quinon:iron(III) oxidoreductase, no gene assigned.
- 3 H+ [cytosol] + NADH [cytosol] + Ubiquinone [cytosol] => NAD+ [cytosol] + 2 H+ [extracellular space] + Ubiquinol [cytosol]. NADH dehydrogenase, encoded by WP_012248605.1.
- 4 H+ [cytosol] + 0.5 O2 [cytosol] + 2 Ferrocytochrome C [cytosol] => H2O [cytosol] + 2 H+ [periplasm] + 2 Ferricytochrome c [cytosol]. Cytochrome-c oxidase (2 protons translocated) periplasm (EC 1.9.3.1), no gene assigned.
- Ferrocytochrome c C42H53FeN8O6S2 + Ferricytochrome c <=> Ferricytochrome b + Ferrocytochrome C in the cytosol. Cytochrome b Cytochrome c electron transfer, encoded by WP_012250155.1.
- Menaquinol 8 [cytosol] + 2 Ferricytochrome b [cytosol] => Menaquinone 8 [cytosol] + 2 H+ [periplasm] + 2 Ferrocytochrome c C42H53FeN8O6S2 [cytosol]. Cytochrome b Menaquinone oxidoreductase, no gene assigned.

Genes: WP_012250155.1, WP_012248605.1

Subsystem: Energy Metabolism